Heme O biosynthesis in Pseudaquabacterium pictum

Class: Porphyrin-containing compound metabolism. Proteins placed by automatic annotation (unreviewed entries).

Sub-pathway: heme O from protoheme
Step 1 of 1: heme o synthase (EC 2.5.1.141). Genes: ctaB (AQPW35_13520, A0A480AL25)
  heme b + (2E,6E)-farnesyl diphosphate + H2O = Fe(II)-heme o + diphosphate [RHEA:28070]
